Asparagine biosynthesis in Erwiniaceae bacterium PD-1

Genome GCA_013285385.1 (Gammaproteobacteria); 1 of 2 orthologous groups present.

- AsnB, Asparagine synthetase B (glutamine-hydrolyzing) (COG0367; EC 6.3.5.4): PMPD1_1420 (QKJ86377.1, 555 aa)
Not found in this genome: AsnA (COG2502)
